Organism: Aquilegia oxysepala
Source: MapMan bin assignment (PLAZA 5.0)

Catalytic component PP4c (1):
Aqoxy1G04098

Regulatory component PP4R2L (1):
Aqoxy2G03109

Regulatory component PP4R3 (1):
Aqoxy2G02778

MapMan bin: Protein modification > phosphorylation > protein serine/threonine phosphatase superfamily > PPP Fe-Zn-dependent phosphatase families > PP4-class phosphatase complex
Identifier: 18.4.25.1.3
Parent bin: Protein modification > phosphorylation > protein serine/threonine phosphatase superfamily > PPP Fe-Zn-dependent phosphatase families
Child terms with annotated genes: Protein modification > phosphorylation > protein serine/threonine phosphatase superfamily > PPP Fe-Zn-dependent phosphatase families > PP4-class phosphatase complex > catalytic component PP4c (1); Protein modification > phosphorylation > protein serine/threonine phosphatase superfamily > PPP Fe-Zn-dependent phosphatase families > PP4-class phosphatase complex > regulatory component PP4R2L (1); Protein modification > phosphorylation > protein serine/threonine phosphatase superfamily > PPP Fe-Zn-dependent phosphatase families > PP4-class phosphatase complex > regulatory component PP4R3 (1)
